Protein biosynthesis > organelle translation machineries > plastidial ribosome > large subunit proteome > psRPL28 component
Cyanidioschyzon merolae, MapMan bin assignment (Mercator4 X4, Ensembl Plants 39)

Identifier: 17.6.2.1.24
Parent bin: Protein biosynthesis > organelle translation machineries > plastidial ribosome > large subunit proteome

Genes assigned to this bin (1):
- rpl28 (50S ribosomal protein L28)
